Pathway: Glycerolipid metabolism - Magnolia sinica
KEGG pathway msin00561
Organism: Magnolia sinica (Eukaryotes > Plants > other Core angiosperms > Magnolia family)
Genes are placed on KEGG's reference pathway by orthology. The organism may not use every step.
Class: Metabolism > Lipid metabolism

## Triacylglycerol biosynthesis (module M00089, complete in this genome)
1) sn-Glycerol 3-phosphate => 1-Acyl-sn-glycerol 3-phosphate. sn-Glycerol 3-phosphate + Acyl-CoA <=> 1-Acyl-sn-glycerol 3-phosphate + CoA (R00851, EC 2.3.1.15). Catalysed by glycerol-3-phosphate O-acyltransferase: 131230220, 131233108; glycerol-3-phosphate O-acyltransferase 3/4: 131238904; glycerol-3-phosphate acyltransferase: 131252605, 131252845, 131224743, 131224744, 131225084, 131225676, 131225754, 131240795, 131231224, 131231619, 131243772, 131243972, 131245616.
2) 1-Acyl-sn-glycerol 3-phosphate => Phosphatidate. Phosphatidate + CoA <=> 1-Acyl-sn-glycerol 3-phosphate + Acyl-CoA (R02241, EC 2.3.1.51). Catalysed by 1-acyl-sn-glycerol-3-phosphate acyltransferase: 131233195; lysocardiolipin and lysophospholipid acyltransferase: 131228750; lysophospholipid acyltransferase: 131232496; lysophosphatidic acid acyltransferase / lysophosphatidylinositol acyltransferase: 131221148, 131222511; TAG lipase / steryl ester hydrolase / phospholipase A2 / LPA acyltransferase: 131250794.
3) Phosphatidate => 1,2-Diacyl-sn-glycerol. Phosphatidate + H2O <=> 1,2-Diacyl-sn-glycerol + Orthophosphate (R02239, EC 3.1.3.4). Catalysed by phosphatidate phosphatase LPIN: 131236165, 131253067; diacylglycerol diphosphate phosphatase / phosphatidate phosphatase: 131235695, 131237583.
4) 1,2-Diacyl-sn-glycerol => Triacylglycerol. Triacylglycerol + CoA <=> 1,2-Diacyl-sn-glycerol + Acyl-CoA (R02251, EC 2.3.1.20). Catalysed by diacylglycerol O-acyltransferase 1: 131217694; diacylglycerol O-acyltransferase 2, plant: 131222341, 131222345, 131233433; diacylglycerol O-acyltransferase 3, plant: 131231965; diacylglycerol/phytol O-acyltransferase: 131224849.

## Acylglycerol degradation (module M00098, complete in this genome)
1) Triacylglycerol => 1,2-Diacyl-sn-glycerol. Triacylglycerol + H2O <=> 1,2-Diacyl-sn-glycerol + Fatty acid (R02250, EC 3.1.1.3). Catalysed by TAG lipase / steryl ester hydrolase / phospholipase A2 / LPA acyltransferase: 131250794.
2) 1,2-Diacyl-sn-glycerol => 1-Acylglycerol. 1,2-Diacyl-sn-glycerol + H2O <=> 1-Acylglycerol + Fatty acid (R02687, EC 3.1.1.3). Catalysed by TAG lipase / steryl ester hydrolase / phospholipase A2 / LPA acyltransferase: 131250794.
3) 1-Acylglycerol => Glycerol. 1-Acylglycerol + H2O <=> Glycerol + Fatty acid (R01351, EC 3.1.1.23). Catalysed by acylglycerol lipase: 131227237, 131230526, 131244200.

## Sulfoquinovosyldiacylglycerol (SQDG) biosynthesis, glucose-1P => SQDG (module M01048, complete in this genome)
1) D-Glucose 1-phosphate => UDP-glucose. UTP + D-Glucose 1-phosphate <=> Diphosphate + UDP-glucose (R00289, EC 2.7.7.9). Catalysed by UTP---glucose-1-phosphate uridylyltransferase: 131253394.
2) UDP-glucose => UDP-6-sulfoquinovose. UDP-glucose + Sulfite <=> UDP-6-sulfoquinovose + H2O (R05775, EC 3.13.1.1). Catalysed by UDP-sulfoquinovose synthase: 131228990.
3) UDP-6-sulfoquinovose + 1,2-Diacyl-sn-glycerol => Sulfoquinovosyldiacylglycerol. UDP-6-sulfoquinovose + 1,2-Diacyl-sn-glycerol <=> Sulfoquinovosyldiacylglycerol + UDP (R06867). Catalysed by sulfoquinovosyltransferase: 131236275, 131252615.

## Further reactions
  sn-Glycerol 3-phosphate => Glycerol. sn-Glycerol 3-phosphate + H2O <=> Glycerol + Orthophosphate (R00841, EC 3.1.3.21). Catalysed by (DL)-glycerol-3-phosphatase: 131217174.
  Glycerol => sn-Glycerol 3-phosphate. ATP + Glycerol <=> ADP + sn-Glycerol 3-phosphate (R00847, EC 2.7.1.30). Catalysed by glycerol kinase: 131254850.
  1,2-Diacyl-sn-glycerol => Phosphatidate. ATP + 1,2-Diacyl-sn-glycerol <=> ADP + Phosphatidate (R02240, EC 2.7.1.107). Catalysed by diacylglycerol kinase (ATP): 131219278, 131236841, 131221870, 131256823, 131217122, 131246032.
  1,2-Diacyl-3-beta-D-galactosyl-sn-glycerol => Digalactosyl-diacylglycerol. 1,2-Diacyl-3-beta-D-galactosyl-sn-glycerol + UDP-alpha-D-galactose <=> Digalactosyl-diacylglycerol + UDP (R04469, EC 2.4.1.241). Catalysed by digalactosyldiacylglycerol synthase: 131235476, 131251007, 131226613.
  Digalactosyl-diacylglycerol => 1,2-Diacyl-3-beta-D-galactosyl-sn-glycerol. Digalactosyl-diacylglycerol + H2O <=> 1,2-Diacyl-3-beta-D-galactosyl-sn-glycerol + D-Galactose (R04470, EC 3.2.1.22). Catalysed by alpha-galactosidase: 131253576, 131257339, 131257892, 131241966, 131229606, 131242864, 131242865, 131244323, 131244418, 131244423.
  1,2-Diacyl-3-beta-D-galactosyl-sn-glycerol => 1,2-Diacyl-3-O-[beta-D-galactosyl-(1->6)-beta-D-galactosyl]-sn-glycerol. 2 1,2-Diacyl-3-beta-D-galactosyl-sn-glycerol <=> 1,2-Diacyl-3-O-[beta-D-galactosyl-(1->6)-beta-D-galactosyl]-sn-glycerol + 1,2-Diacyl-sn-glycerol (R04472, EC 2.4.1.184). Catalysed by galactolipid galactosyltransferase: 131224854.
  1,2-Diacyl-sn-glycerol => 1,2-Diacyl-3-beta-D-galactosyl-sn-glycerol. UDP-alpha-D-galactose + 1,2-Diacyl-sn-glycerol <=> UDP + 1,2-Diacyl-3-beta-D-galactosyl-sn-glycerol (R02691, EC 2.4.1.46). Catalysed by 1,2-diacylglycerol 3-beta-galactosyltransferase: 131254857, 131258383, 131217073.
  1,2-Diacyl-sn-glycerol => Triacylglycerol. Phospholipid + 1,2-Diacyl-sn-glycerol <=> Lysophospholipid + Triacylglycerol (R05333, EC 2.3.1.158). Catalysed by phospholipid:diacylglycerol acyltransferase: 131251683, 131235112.
  D-Glyceraldehyde <=> D-Glycerate. D-Glyceraldehyde + NAD+ + H2O <=> D-Glycerate + NADH + H+ (R01752, EC 1.2.1.3). Catalysed by aldehyde dehydrogenase (NAD+): 131236621, 131251183, 131251188, 131224303, 131253442, 131255566, 131255571, 131227701, 131257948; aldehyde dehydrogenase family 7 member A1: 131251734.
  D-Glycerate => 3-Phospho-D-glycerate. ATP + D-Glycerate <=> ADP + 3-Phospho-D-glycerate (R01514, EC 2.7.1.31). Catalysed by D-glycerate 3-kinase: 131223321, 131255209.
  Glycerol <=> D-Glyceraldehyde. Glycerol + NADP+ <=> D-Glyceraldehyde + NADPH + H+ (R01041, EC 1.1.1.2). Catalysed by alcohol dehydrogenase (NADP+): 131236911, 131243833.

## Modules complete in this genome
  Acylglycerol degradation (M00098)
  Triacylglycerol biosynthesis (M00089)
  Sulfoquinovosyldiacylglycerol (SQDG) biosynthesis, glucose-1P => SQDG (M01048)
